Lipoprotein biosynthesis (N-acyl transfer) in Microbulbifer yueqingensis

Class: Protein modification. Proteins placed by automatic annotation (unreviewed entries).

Member: apolipoprotein N-acyltransferase (EC 2.3.1.269). Genes: lnt (SAMN05216212_0986, A0A1G8X6S2)
  N-terminal S-1,2-diacyl-sn-glyceryl-L-cysteinyl-[lipoprotein] + a glycerophospholipid = N-acyl-S-1,2-diacyl-sn-glyceryl-L-cysteinyl-[lipoprotein] + a 2-acyl-sn-glycero-3-phospholipid + H(+) [RHEA:48228]
